Pathway: Base excision repair - Chlamydia pneumoniae TW-183
KEGG pathway cpt03410
Organism: Chlamydia pneumoniae TW-183 (Prokaryotes > Bacteria > Chlamydiota > Chlamydia)
Genes are placed on KEGG's reference pathway by orthology. The organism may not use every step.
Class: Genetic Information Processing > Replication and repair

Genes:
* CpB0866: endonuclease III [K10773; EC 3.2.2.-, 4.2.99.18]
* CpB0801: uracil DNA glycosylase [K03648; EC 3.2.2.27]
* CpB0415: A/G-specific adenine glycosylase [K03575; EC 3.2.2.31]
* CpB0526: N-methylpurine-DNA glycosylase [K03652; EC 3.2.2.21]
* CpB0760: endonuclease IV [K01151; EC 3.1.21.2]
* recJ (CpB0585): ssDNA-specific exonuclease [K07462; EC 3.1.-.-]
* CpB0150: DNA ligase (NAD+) [K01972; EC 6.5.1.2]
